A KEGG organism pathway
Organism: Proteiniclasticum sp. QWL-01 (Prokaryotes > Bacteria > Clostridia > Proteiniclasticum)
Genes are placed on KEGG's reference pathway by orthology. The organism may not use every step.
Only part of this genome's gene assignments is listed here.

Reaction sequence 1 (genes listed for only part of it)
Step 1: D-Glyceraldehyde 3-phosphate + Pyruvate <=> 1-Deoxy-D-xylulose 5-phosphate. Pyruvate + D-Glyceraldehyde 3-phosphate <=> 1-Deoxy-D-xylulose 5-phosphate + CO2 (R05636, EC 2.2.1.7). Catalysed by 1-deoxy-D-xylulose-5-phosphate synthase: dxs (P6M73_08865).
Step 2: 1-Deoxy-D-xylulose 5-phosphate => 2-C-Methyl-D-erythritol 4-phosphate. 2-C-Methyl-D-erythritol 4-phosphate + NADP+ <=> 1-Deoxy-D-xylulose 5-phosphate + NADPH + H+ (R05688, EC 1.1.1.267). Catalysed by 1-deoxy-D-xylulose-5-phosphate reductoisomerase: dxr (P6M73_07525).
Step 3: 2-C-Methyl-D-erythritol 4-phosphate => 4-(Cytidine 5'-diphospho)-2-C-methyl-D-erythritol. 2-C-Methyl-D-erythritol 4-phosphate + CTP <=> 4-(Cytidine 5'-diphospho)-2-C-methyl-D-erythritol + Diphosphate (R05633, EC 2.7.7.60). Catalysed by 2-C-methyl-D-erythritol 4-phosphate cytidylyltransferase: ispD (P6M73_01850).
Step 4: 4-(Cytidine 5'-diphospho)-2-C-methyl-D-erythritol => 2-Phospho-4-(cytidine 5'-diphospho)-2-C-methyl-D-erythritol. 4-(Cytidine 5'-diphospho)-2-C-methyl-D-erythritol + ATP <=> 2-Phospho-4-(cytidine 5'-diphospho)-2-C-methyl-D-erythritol + ADP (R05634, EC 2.7.1.148). Catalysed by 4-diphosphocytidyl-2-C-methyl-D-erythritol kinase: ispE (P6M73_06315).
Step 5: 2-Phospho-4-(cytidine 5'-diphospho)-2-C-methyl-D-erythritol => 2-C-Methyl-D-erythritol 2,4-cyclodiphosphate. 2-Phospho-4-(cytidine 5'-diphospho)-2-C-methyl-D-erythritol <=> 2-C-Methyl-D-erythritol 2,4-cyclodiphosphate + CMP (R05637, EC 4.6.1.12). Catalysed by 2-C-methyl-D-erythritol 2,4-cyclodiphosphate synthase: ispF (P6M73_13680).
Step 6: 2-C-Methyl-D-erythritol 2,4-cyclodiphosphate => 1-Hydroxy-2-methyl-2-butenyl 4-diphosphate. 2-C-Methyl-D-erythritol 2,4-cyclodiphosphate + 2 Reduced ferredoxin <=> 1-Hydroxy-2-methyl-2-butenyl 4-diphosphate + H2O + 2 Oxidized ferredoxin (R08689, EC 1.17.7.1). Catalysed by (E)-4-hydroxy-3-methylbut-2-enyl-diphosphate synthase: ispG (P6M73_07535). Alternatively: 1-Hydroxy-2-methyl-2-butenyl 4-diphosphate + H2O + Oxidized flavodoxin <=> 2-C-Methyl-D-erythritol 2,4-cyclodiphosphate + Reduced flavodoxin (R10859, EC 1.17.7.3). Catalysed by (E)-4-hydroxy-3-methylbut-2-enyl-diphosphate synthase: ispG.
Step 7: 1-Hydroxy-2-methyl-2-butenyl 4-diphosphate => Isopentenyl diphosphate. 1-Hydroxy-2-methyl-2-butenyl 4-diphosphate + 2 Reduced ferredoxin + 2 H+ <=> Isopentenyl diphosphate + 2 Oxidized ferredoxin + H2O (R05884, EC 1.17.7.4). Catalysed by 4-hydroxy-3-methylbut-2-en-1-yl diphosphate reductase: ispH (P6M73_08950).
Step 8: Isopentenyl diphosphate <=> Dimethylallyl diphosphate. Reaction R01123.

Further reactions
* Acetyl-CoA <=> Acetoacetyl-CoA. 2 Acetyl-CoA <=> CoA + Acetoacetyl-CoA (R00238, EC 2.3.1.9). Catalysed by acetyl-CoA C-acetyltransferase: P6M73_04555.
* 1-Hydroxy-2-methyl-2-butenyl 4-diphosphate => Dimethylallyl diphosphate. Dimethylallyl diphosphate + 2 Oxidized ferredoxin + H2O <=> 1-Hydroxy-2-methyl-2-butenyl 4-diphosphate + 2 Reduced ferredoxin + 2 H+ (R08210, EC 1.17.7.4). Catalysed by 4-hydroxy-3-methylbut-2-en-1-yl diphosphate reductase: ispH.

This pathway is Terpenoid backbone biosynthesis - Proteiniclasticum sp. QWL-01.
KEGG pathway proq00900
Class: Metabolism > Metabolism of terpenoids and polyketides
